Pyrimidine biosynthesis in Opitutaceae bacterium TAV5

Genome GCA_000242935.3 (Verrucomicrobiota); 9 of 10 orthologous groups present.

- PyrB, Asparta (COG0540; Hte carbamoyltransferase, catalytic subunit): OPIT5_09410 (AHF90385.1, 314 aa)
- AllB, Dihydroorotase (COG0044; EC 3.5.2.3): OPIT5_09405 (AHF90384.1, 433 aa)
- PyrD, Dihydroorotate dehydrogenase (COG0167; EC 1.3.5.2): OPIT5_02685 (AHF89327.1, 355 aa)
- PyrE, Orotate phosphoribosyltransferase (COG0461; EC 2.4.2.10): OPIT5_00640 (AHF89000.1, 191 aa)
- PyrF, Orotidine-5'-phosphate decarboxylase (COG0284; EC 4.1.1.23): OPIT5_26150 (AHF93180.1, 245 aa)
- Adk, Adenylate kinase (COG0563; EC 2.7.4.3): OPIT5_02320 (AHF89262.1, 121 aa), OPIT5_26355 (AHF93211.1, 406 aa)
- PyrH, Uridylate kinase (COG0528; EC 2.7.4.22): OPIT5_04120 (AHF89540.1, 254 aa)
- Ndk, Nucleoside diphosphate kinase (COG0105; EC 2.7.4.6): OPIT5_30690 (AHF93886.1, 138 aa)
- PyrG, CTP synthase (UTP-ammonia lyase) (COG0504; EC 6.3.4.2): OPIT5_09335 (AHF90373.1, 554 aa)
Not found in this genome: PyrC (COG0418)
